D-glycero-D-manno-heptose 7-phosphate biosynthesis in Pseudomonas laurylsulfatiphila

Class: Carbohydrate biosynthesis. Proteins placed by automatic annotation (unreviewed entries).

Sub-pathway: D-glycero-alpha-D-manno-heptose 7-phosphate and D-glycero-beta-D-manno-heptose 7-phosphate from sedoheptulose 7-phosphate
Step 1 of 1: D-sedoheptulose-7-phosphate isomerase (EC 5.3.1.28). Genes: gmhA (CD175_13875, A0A2S6FN86)
  2 D-sedoheptulose 7-phosphate = D-glycero-alpha-D-manno-heptose 7-phosphate + D-glycero-beta-D-manno-heptose 7-phosphate [RHEA:27489]
